# Aminobenzoate degradation - Sphingobium sp. TKS
KEGG pathway spht00627
Organism: Sphingobium sp. TKS (Prokaryotes > Bacteria > Alphaproteobacteria > Sphingobium)
Projected from a reference pathway through KEGG orthologs, so not all of it need apply to this organism.
Class: Metabolism > Xenobiotics biodegradation and metabolism

Reactions:
* Benzoyl phosphate => Benzoate. Benzoyl phosphate + H2O <=> Benzoate + Orthophosphate (R01421, EC 3.6.1.7). Catalysed by acylphosphatase: K426_13035.
* Crotonoyl-CoA => (S)-3-Hydroxybutanoyl-CoA. (S)-3-Hydroxybutanoyl-CoA <=> Crotonoyl-CoA + H2O (R03026, EC 4.2.1.17). Catalysed by enoyl-CoA hydratase: K426_14135.
* 5,5'-Dehydrodivanillate => 2,2',3-Trihydroxy-3'-methoxy-5,5'-dicarboxybiphenyl. 5,5'-Dehydrodivanillate + Oxygen + NADPH + H+ <=> 2,2',3-Trihydroxy-3'-methoxy-5,5'-dicarboxybiphenyl + NADP+ + H2O + Formaldehyde (R09275). Catalysed by 5,5'-dehydrodivanillate O-demethylase oxygenase subunit: K426_22674.
